Response to salinity

Organism: Echinochloa crus-galli
Source: Plant Reactome R-ECG-9638808

Inferred computationally, by protein orthology, from the curated rice pathway; names of forms and residue numbers follow that pathway's proteins.

Part of: Responses to stimuli: abiotic stimuli and stresses
Contains the pathways:
- Abscisic acid (ABA) mediated signaling
- TF network involved in salinity response

Genes (sub-pathways included) (86): scaffold104.443, scaffold115.17, scaffold12.324, scaffold122.166, scaffold13.25, scaffold135.109, scaffold14.118, scaffold14.181, scaffold140.195, scaffold144.276, scaffold145.125, scaffold15.652, scaffold157.185, scaffold16.467, scaffold16.468, scaffold17.507, scaffold171.146, scaffold171.24, scaffold176.254, scaffold179.153, scaffold18.436, scaffold183.68, scaffold209.110, scaffold211.145, scaffold22.180, scaffold22.443, scaffold226.191, scaffold234.103, scaffold267.42, scaffold27.433, scaffold27.436, scaffold27.438, scaffold29.87, scaffold29.89, scaffold29.90, scaffold291.2, scaffold3.652, scaffold304.7, scaffold31.494, scaffold31.640, scaffold31.774, scaffold32.451, scaffold33.439, scaffold33.586, scaffold39.549, scaffold39.680, scaffold40.231, scaffold40.322, scaffold403.32, scaffold41.301, scaffold41.447, scaffold42.101, scaffold447.21, scaffold45.440, scaffold48.643, scaffold482.22, scaffold49.258, scaffold49.315, scaffold5.70, scaffold5.753, scaffold5.82, scaffold50.132, scaffold51.259, scaffold52.21, scaffold57.126, scaffold59.110, scaffold6.449, scaffold63.59, scaffold64.370, scaffold65.271, scaffold74.251, scaffold74.9, scaffold75.69, scaffold76.214, scaffold77.121, scaffold77.209, scaffold8.80, scaffold80.121, scaffold81.67, scaffold88.287, scaffold89.83, scaffold94.197, scaffold94.261, scaffold96.164, scaffold977.2, scaffold99.27